A KEGG organism pathway
Organism: Mucilaginibacter rubeus (Prokaryotes > Bacteria > Bacteroidota > Mucilaginibacter)
Projected from a reference pathway through KEGG orthologs, so not all of it need apply to this organism.

[Reactions]
1D-myo-Inositol 3-phosphate => myo-Inositol. 1D-myo-Inositol 3-phosphate + H2O <=> myo-Inositol + Orthophosphate (R01187, EC 3.1.3.25). Catalysed by myo-inositol-1(or 4)-monophosphatase: DEO27_008615.
1-Phosphatidyl-D-myo-inositol => Inositol 1-phosphate. 1-Phosphatidyl-D-myo-inositol + H2O <=> Inositol 1-phosphate + 1,2-Diacyl-sn-glycerol (R03332, EC 3.1.4.3). Catalysed by phospholipase C: DEO27_029680.
Inositol 1-phosphate => myo-Inositol. Inositol 1-phosphate + H2O <=> myo-Inositol + Orthophosphate (R01185, EC 3.1.3.25). Catalysed by myo-inositol-1(or 4)-monophosphatase: DEO27_008615.
Glycerone phosphate => D-Glyceraldehyde 3-phosphate. D-Glyceraldehyde 3-phosphate <=> Glycerone phosphate (R01015, EC 5.3.1.1). Catalysed by triosephosphate isomerase (TIM): DEO27_006780.
myo-Inositol => D-Glucuronate. myo-Inositol + Oxygen <=> D-Glucuronate + H2O (R01184, EC 1.13.99.1). Catalysed by inositol oxygenase: DEO27_003050.
myo-Inositol 4-phosphate => myo-Inositol. myo-Inositol 4-phosphate + H2O <=> myo-Inositol + Orthophosphate (R01186, EC 3.1.3.25). Catalysed by myo-inositol-1(or 4)-monophosphatase: DEO27_008615.
Phytic acid => D-myo-Inositol 1,2,4,5,6-pentakisphosphate. Phytic acid + H2O <=> D-myo-Inositol 1,2,4,5,6-pentakisphosphate + Orthophosphate (R03371, EC 3.1.3.8). Catalysed by 3-phytase: DEO27_022500.
D-Glucose 6-phosphate <=> 1D-myo-Inositol 3-phosphate (R07324, EC 5.5.1.4). Catalysed by myo-inositol-1-phosphate synthase: DEO27_004850.
1-Keto-D-chiro-inositol <=> 2,4,6/3,5-Pentahydroxycyclohexanone (R09952, EC 5.3.99.11). Catalysed by 2-keto-myo-inositol isomerase: DEO27_014705.

The pathway described above: Inositol phosphate metabolism - Mucilaginibacter rubeus
KEGG pathway mrub00562
Class: Metabolism > Carbohydrate metabolism
